Organism: Daucus carota subsp. Sativus
Source: CarrotCyc enzyme list, placed on PMN pathways by enzyme name (computationally predicted pathway/genome database)

Steps:
1. GTP + H2O => H+ + formate + 7,8-dihydroneopterin 3'-triphosphate (EC 3.5.4.16)
   no enzyme is linked to this step in the database
2. 7,8-dihydroneopterin 3'-triphosphate + H2O => H+ + 7,8-dihydroneopterin 3'-phosphate + diphosphate (EC 3.6.1.67)
   enzyme: dihydroneopterin triphosphate diphosphatase, encoded by DCAR_017507, DCAR_026708
3. 7,8-dihydroneopterin 3'-phosphate + H2O => D-erythro-7,8-dihydroneopterin + phosphate (EC 3.6.1)
   no enzyme is linked to this step in the database
4. D-erythro-7,8-dihydroneopterin => glycolaldehyde + 6-(hydroxymethyl)-7,8-dihydropterin (EC 4.1.2.25)
   enzyme: dihydroneopterin aldolase, encoded by DCAR_020685, DCAR_009071
5. 6-(hydroxymethyl)-7,8-dihydropterin + ATP => H+ + (7,8-dihydropterin-6-yl)methyl diphosphate + AMP (EC 2.7.6.3)
   enzyme: 2-amino-4-hydroxy-6-hydroxymethyldihydropteridine diphosphokinase, encoded by DCAR_004043
6. chorismate + L-glutamine => 4-amino-4-deoxychorismate + L-glutamate (EC 2.6.1.85)
   enzyme: 4-amino-4-deoxychorismate synthase, encoded by DCAR_015314
7. 4-amino-4-deoxychorismate => H+ + 4-aminobenzoate + pyruvate (EC 4.1.3.38)
   enzyme: aminodeoxychorismate lyase, encoded by DCAR_013125, DCAR_003114
8. (7,8-dihydropterin-6-yl)methyl diphosphate + 4-aminobenzoate => 7,8-dihydropteroate + diphosphate (EC 2.5.1.15)
   enzyme: dihydropteroate synthase, encoded by DCAR_004043
   follows step 5
9. L-glutamate + 7,8-dihydropteroate + ATP => H+ + 7,8-dihydrofolate monoglutamate + phosphate + ADP (EC 6.3.2.12)
   enzyme: dihydrofolate synthetase, encoded by DCAR_024416
10. a 7,8-dihydrofolate + NADPH + H+ => a tetrahydrofolate + NADP+ (EC 1.5.1.3)
   enzyme: dihydrofolate reductase, encoded by DCAR_003660, DCAR_009806, DCAR_022987
11. a tetrahydrofolate + L-glutamate + ATP => a tetrahydrofolate + ADP + phosphate (EC 6.3.2.17)
   enzyme: folylpoly-alpha-glutamate synthetase, encoded by DCAR_024867, DCAR_020536
12. 5,6,7,8-tetrahydrofolate + L-glutamate + ATP => 2 H+ + THF-L-glutamate + ADP + phosphate (EC 6.3.2.17)
   enzyme: Tetrahydrofolate synthase, encoded by DCAR_024867, DCAR_020536
   follows step 10
13. UDP-α-D-glucose + 4-aminobenzoate => p-aminobenzoate-β-D-glucopyranosyl ester + UDP
   no enzyme is linked to this step in the database
   follows step 7
14. a 5,10-methenyltetrahydrofolate + H2O <=> an N10-formyltetrahydrofolate + H+ (EC 3.5.4.9)
   enzyme: methenyltetrahydrofolate cyclohydrolase, encoded by DCAR_031738, DCAR_005808, DCAR_015946, DCAR_025144
15. an N10-formyltetrahydrofolate + ADP + phosphate <=> a tetrahydrofolate + ATP + formate (EC 6.3.4.3)
   enzyme: formate:tetrahydropteroylpolyglutamate ligase, encoded by DCAR_024372, DCAR_026904, DCAR_017261

Genes (21): DCAR_017507, DCAR_026708, DCAR_020685, DCAR_009071, DCAR_004043, DCAR_015314, DCAR_013125, DCAR_003114, DCAR_024416, DCAR_003660, DCAR_009806, DCAR_022987, DCAR_024867, DCAR_020536, DCAR_031738, DCAR_005808, DCAR_015946, DCAR_025144, DCAR_024372, DCAR_026904, DCAR_017261

Pathway name: tetrahydrofolate biosynthesis II

Identifier: PWY-3742
Pathway class: Folate Biosynthesis
Evidence in the reference record: computational

Summary (from the reference record of this pathway):
General information: Tetrahydrofolate (vitamin B9) and its derivatives, commonly termed folates, are vital cofactors for enzymes mediating one-carbon-transfer reactions [PMID 9190084] [PMID 10785666]. Folates are involved in a wide range of key metabolic functions including the biosynthesis of methionine, purines, thymidylate and panthotenate. In plants folates are also involved in photorespiration, amino acid metabolism and chloroplastic protein biosynthesis [PMID 11960743] [PMID 12644692]. The fluxes through C1 pathways mediated by folates are especially high for methylated compounds such as the secondary metabolites lignin, alkaloids and betaines and for primary metabolites such as choline, pectine and chlorophyll [PMID 11337394]. Although the biosynthetic steps in microbial folate biosynthesis essentially mirror the plant variant several differences are noteworthy. In contrast to the bacteria pathway (superpathway of tetrahydrofolate biosynthesis and salvage) which predominantly takes place in the cytosol, the plant variant of tetrahydrofolate biosynthesis is split between three subcellular compartments [PMID 11960743]. Several plant enzymes involved in the tetrahydrofolate biosynthesis differ from their microbial counterparts with regard to functionality, regulation and composition [PMID 9190084] [PMID 14745019] [PMID 15500462]. Plants prefer the polyglutamylated forms of folates (compare folate polyglutamylation, folate polyglutamylation II) since the turnover rate of those compounds is markedly increased [PMID 9190084] and meets the high demands for folates as observed in plants [PMID 11960743]. In addition the conjugated forms of folate facilitate the retention of the vitamin within the cell and its subcellular compartments [PMID 1916088]. Bacteria, fungi, and plants synthesize folates de novo, but humans are unable to synthesize folate and need a dietary supply. Lack of folate is the most serious vitamin deficiency decease for humans and results in reduced DNA synthesis and cell division rate. Folates are, to a varying degree, all unstable, due to the oxidative cleavage into pteridine and pPABA glutamate moieties which is additionally promoted by light. The high demand for folate in fundamental metabolic processes and their chemical susceptibility to oxygen and light may be part of the difficulties to prevent folate deficiency even in highly developed countries and has aroused intensive research to genetically engineer the folate biosynthetic pathway. Special information: Folates are tripartite molecules and are made up of pterin, p-aminobenzoate (pABA) and glutamate moieties. In plants the pterin moiety is formed from GTP in the cytosol, which couples to pABA (synthesized in plastids) in mitochondria followed by subsequent glutamylation and reduction steps which may take place in cytosol, mitochondria and plastids [PMID 11960743] [PMID 11752472]. The one-carbon units are either attached to the N-5 of the pterin moiety, to the N-10 of the pAPA moiety or are brigded in between those two (e.g. 5,10-methenyl or methylene-THF). Increased efforts in research to unravel the plant folate biosynthesis have recently resulted in the cloning of the missing plant enzymes - aminodeoxychorismate synthase (ADCS) [PMID 14745019], aminodeoxychorismate lyase (ADC lyase) [PMID 15500462] and dihydroneopterin aldolase (DHN aldolase) [PMID 15107504] [PMID 15165863]completing the enzymatic steps in folate biosynthesis. In the pABA branch a reaction unique to plants has been identified, which reversibly converts pABA to its glucose ester by a cytosolic glucosyltransferase. It has been shown that most of the pAPA in plants exists as glucose ester. Although the physiological function of this reaction remains to be elucidated the glucose ester was proposed to be involved in storage and transportation processes of pAPA [PMID 12668665]. The complete set of folate enzymes is only present in mitochondria. However, the recent discovery that folylpolyglutamate synthases are present in cytosol, mitochondria and plastids with each of them encoded by a different gene in Arabidopsis thaliana [PMID 11752472] points to the fact that at least parts of the pathway can be carried out independently in those compartments. Interestingly, the enzyme hydrolyzing the polyglutamylated folates (γ-glutamyl hydrolase) has been found to be an extracellular enzyme in plants [PMID 8912628]. Consequently, the transport and exact conversion of folates and their derivatives within the different cell compartments and their regulation pattern remains to be clarified before successfully attempting the endeavor to genetically engineer this pathway.
